Pyrimidine biosynthesis in Pontimonas salivibrio CL-TW6

Genome GCF_002950575.1 (Actinomycetota); 9 of 10 orthologous groups present.

- PyrB, Asparta (COG0540; Hte carbamoyltransferase, catalytic subunit): C3B54_RS05445 (WP_104913599.1, 315 aa)
- AllB, Dihydroorotase (COG0044; EC 3.5.2.3): C3B54_RS05440 (WP_104913598.1, 437 aa)
- PyrD, Dihydroorotate dehydrogenase (COG0167; EC 1.3.5.2): C3B54_RS04905 (WP_104913504.1, 341 aa)
- PyrE, Orotate phosphoribosyltransferase (COG0461; EC 2.4.2.10): C3B54_RS00490 (WP_245868024.1, 168 aa)
- PyrF, Orotidine-5'-phosphate decarboxylase (COG0284; EC 4.1.1.23): C3B54_RS05420 (WP_104913594.1, 283 aa)
- Adk, Adenylate kinase (COG0563; EC 2.7.4.3): C3B54_RS01660 (WP_104912961.1, 195 aa)
- PyrH, Uridylate kinase (COG0528; EC 2.7.4.22): C3B54_RS03010 (WP_104913178.1, 234 aa)
- Ndk, Nucleoside diphosphate kinase (COG0105; EC 2.7.4.6): C3B54_RS03755 (WP_104913308.1, 141 aa)
- PyrG, CTP synthase (UTP-ammonia lyase) (COG0504; EC 6.3.4.2): C3B54_RS05815 (WP_104913659.1, 566 aa)
Not found in this genome: PyrC (COG0418)
